D-glucarate degradation in Streptomyces spectabilis

Class: Carbohydrate acid metabolism. Proteins placed by automatic annotation (unreviewed entries).

Sub-pathway: 2,5-dioxopentanoate from D-glucarate
Step 2 of 2: 5-dehydro-4-deoxyglucarate dehydratase (EC 4.2.1.41). Genes: FHS40_007690 (A0A5P2X6A0)
  5-dehydro-4-deoxy-D-glucarate + H(+) = 2,5-dioxopentanoate + CO2 + H2O [RHEA:24608]
